Predicted complex MAP2K5-MAPK7
Organism: Homo sapiens
Complex Portal accession: CPX-10812

Components:
- MAP2K5 (Dual specificity mitogen-activated protein kinase kinase 5, UniProt Q13163)
- MAPK7 (Mitogen-activated protein kinase 7, UniProt Q13164)

PDB structures: 4ic7
hu.MAP: huMAP3_03261.1
Evidence: automatically integrated combinatorial computational evidence used in automatic assertion (ECO:0007653)